PpGpp biosynthesis in Agrococcus casei LMG 22410

Class: Purine metabolism. Proteins placed by automatic annotation (unreviewed entries).

Sub-pathway: ppGpp from GTP
Step 1 of 2: GTP diphosphokinase (EC 2.7.6.5). Genes: CZ674_05800 (A0A1R4FPS6)
  GTP + ATP = guanosine 3'-diphosphate 5'-triphosphate + AMP [RHEA:22088]
